CMP-3-deoxy-D-manno-octulosonate biosynthesis in Lysobacter soli

Class: Nucleotide-sugar biosynthesis. Proteins placed by automatic annotation (unreviewed entries).

Sub-pathway: CMP-3-deoxy-D-manno-octulosonate from 3-deoxy-D-manno-octulosonate and CTP
Step 1 of 1: 3-deoxy-manno-octulosonate cytidylyltransferase (EC 2.7.7.38). Genes: kdsB (DX912_06410, A0A3D8VG19)
  3-deoxy-alpha-D-manno-oct-2-ulosonate + CTP = CMP-3-deoxy-beta-D-manno-octulosonate + diphosphate [RHEA:23448]
